RNA biosynthesis > transcriptional regulation > transcription factor (SRS)
Dioscorea dumetorum, MapMan bin assignment (PLAZA 5.0)

Identifier: 15.5.45
Parent bin: RNA biosynthesis > transcriptional regulation

Genes assigned to this bin (6):
DDU009G0068, DDU102G0305, DDU180G0007, DDU252G0003, DDU256G0441, DDU613G0124
